A KEGG organism pathway
Organism: Legionella lansingensis (Prokaryotes > Bacteria > other Gammaproteobacteria > Legionella)
Projected from a reference pathway through KEGG orthologs, so not all of it need apply to this organism.

Genes
mutS (44548918_00750): DNA mismatch repair protein MutS [K03555]
mutL (44548918_02282): DNA mismatch repair protein MutL [K03572]
mutH (44548918_01429): DNA mismatch repair protein mutH [K03573]
uvrD (44548918_00710): DNA dependent ATPase I and helicase II [K03657; EC 5.6.2.4]
xseA (44548918_00869): exonuclease VII large subunit [K03601; EC 3.1.11.6]
xseB (44548918_00521): exodeoxyribonuclease VII small subunit [K03602; EC 3.1.11.6]
recJ (44548918_01406): single-stranded-DNA-specific exonuclease [K07462; EC 3.1.-.-]
ssb (44548918_00262): Single-strand binding protein (SSB) (Helix-destabilizing protein) [K03111]
dnaE (44548918_01673): DNA polymerase III, alpha chain [K02337; EC 2.7.7.7]
dnaN (44548918_00002): DNA polymerase III subunit beta [K02338; EC 2.7.7.7]
holA (44548918_01108): DNA polymerase III, delta subunit [K02340; EC 2.7.7.7]
holB (44548918_01355): DNA polymerase III, delta' subunit [K02341; EC 2.7.7.7]
dnaQ (44548918_01341): DNA polymerase III subunit epsilon [K02342; EC 2.7.7.7]
holC (44548918_01997): DNA polymerase III subunit chi [K02339; EC 2.7.7.7]
ligA (44548918_01684): DNA ligase [K01972; EC 6.5.1.2]
dam (44548918_02345): DNA adenine methylase [K06223; EC 2.1.1.72]

The pathway described above: Mismatch repair - Legionella lansingensis
KEGG pathway llg03430
Class: Genetic Information Processing > Replication and repair
